Arginine degradation

Organism: Oryza longistaminata
Source: Plant Reactome R-OLO-1119289; GO: obsolete L-arginine catabolic process to proline via ornithine (GO:0010121)

Inferred computationally, by protein orthology, from the curated rice pathway; names of forms and residue numbers follow that pathway's proteins.

Parent pathway: Amino acid biosynthesis

Steps (the source gives no order):

Step 1. Conversion of ornithine to glutamate g-semialdehyde
L-Orn + 2OG => L-Glu5S + L-Glu
Compartment: mitochondrial matrix
Enzyme or catalyst: KN538843.1_FG013, L-ornithine transaminase activity (EC 2.6.1.13)
Where:
  L-Orn = L-ornithinium(1+)
  2OG = 2-oxoglutarate(2-)
  L-Glu5S = L-glutamic 5-semialdehyde zwitterion
  L-Glu = L-glutamate(1-)

Step 2. Conversion of P5C to L-Pro
1PYR-5COOH + NAD(P)H + H+ => L-Pro + NAD(P)+
Compartment: cytosol
Enzyme or catalyst: KN539271.1_FG011, pyrroline-5-carboxylate reductase activity (EC 1.5.1.2)
Where:
  1PYR-5COOH = (S)-1-pyrroline-5-carboxylate
  L-Pro = L-proline zwitterion

Step 3. Conversion of P5C to glutamate
1PYR-5COOH + NAD+ => NADH + H+ + L-Glu
Compartment: mitochondrial matrix
Enzyme or catalyst: KN539820.1_FG007, L-glutamate gamma-semialdehyde dehydrogenase (NAD+) activity (EC 1.2.1.88)

Members (3): KN538843.1_FG013, KN539271.1_FG011, KN539820.1_FG007